D-Amino acid metabolism - Streptomyces fildesensis DSM 41987
KEGG pathway sfil00470
Organism: Streptomyces fildesensis DSM 41987 (Prokaryotes > Bacteria > Actinomycetota > Kitasatosporales)
Derived from the reference map by orthology, which does not show that the pathway is active here.
Only part of this genome's gene assignments is listed here.
Class: Metabolism > Metabolism of other amino acids

[Reactions]
- LL-2,6-Diaminoheptanedioate <=> meso-2,6-Diaminoheptanedioate (R02735, EC 5.1.1.7). Catalysed by diaminopimelate epimerase: dapF (ACQFX6_28720).
